Organism: Elaeis guineensis
Source: MapMan bin assignment (PLAZA 5.0)

Guanylyltransferase (1):
p5.00_sc00086_p0051

MapMan bin: RNA processing > RNA modification > histidine-tRNA maturation
Identifier: 16.5.10
Parent bin: RNA processing > RNA modification
Child terms with annotated genes: RNA processing > RNA modification > histidine-tRNA maturation > histidine-tRNA guanylyltransferase (ICA) (1)
